CDP-diacylglycerol biosynthesis in Melghirimyces algeriensis

Class: Phospholipid metabolism. Proteins placed by automatic annotation (unreviewed entries).

Sub-pathway: CDP-diacylglycerol from sn-glycerol 3-phosphate
Step 3 of 3: phosphatidate cytidylyltransferase (EC 2.7.7.41). Genes: SAMN06264849_10393 (A0A521C2N6)
  a 1,2-diacyl-sn-glycero-3-phosphate + CTP + H(+) = a CDP-1,2-diacyl-sn-glycerol + diphosphate [RHEA:16229]
